Clusters of the STRING functional association network
Organism: Streptomyces lincolnensis
Each line gives the genes, then the name.

ANS64424.1, ANS64425.1, ANS64426.1, ANS64427.1, ANS64428.1, ANS64429.1, ANS64430.1, ANS65251.1, ANS65826.1, ANS65828.1, ANS65889.1, ANS66446.1, ANS66802.1, ANS66803.1, ANS66804.1, ANS66805.1, ANS67953.1, ANS67954.1, ANS67955.1, ANS67956.1, ANS67957.1, ANS67958.1, ANS67959.1, ANS67960.1, ANS67961.1, ANS67963.1, ANS67964.1, ANS68937.1, ANS68938.1, ANS68939.1, ANS68940.1, ANS69940.1, ANS69941.1, ANS70077.1, ANS70078.1, ANS70079.1, ANS70641.1 -> Mostly uncharacterized, incl. Virulence factor BrkB, and ANTAR domain
ANS64424.1, ANS64425.1, ANS64426.1, ANS64427.1, ANS64428.1, ANS64429.1, ANS64430.1, ANS65826.1, ANS65828.1, ANS66446.1, ANS66802.1, ANS66803.1, ANS66804.1, ANS66805.1, ANS68937.1, ANS68938.1, ANS68939.1, ANS68940.1, ANS69940.1, ANS69941.1 -> Mixed, incl. Virulence factor BrkB, and ANTAR domain
ANS64424.1, ANS64425.1, ANS64426.1, ANS64428.1, ANS64429.1, ANS64430.1, ANS65826.1, ANS65828.1, ANS66802.1, ANS66803.1, ANS66804.1, ANS66805.1, ANS69940.1, ANS69941.1 -> Mostly uncharacterized, incl. Transglutaminase/protease-like homologues, and Putative Actinobacterial Holin-X, holin superfamily III
ANS64424.1, ANS64425.1, ANS64426.1, ANS64428.1, ANS64429.1, ANS64430.1 -> Mixed, incl. Putative Actinobacterial Holin-X, holin superfamily III, and Antibiotic biosynthesis monooxygenase
ANS64427.1, ANS66446.1, ANS68937.1, ANS68938.1, ANS68939.1, ANS68940.1 -> Mixed, incl. Virulence factor BrkB, and Domain of unknown function DUF1206
ANS65889.1, ANS67953.1, ANS67954.1, ANS67955.1, ANS67956.1, ANS67957.1, ANS67958.1, ANS67959.1, ANS67960.1, ANS67961.1, ANS67963.1, ANS67964.1, ANS70077.1, ANS70078.1, ANS70079.1, ANS70641.1 -> Mostly uncharacterized, incl. Pycsar effector protein, and phosphoribosyl-ATP diphosphatase activity
ANS65889.1, ANS67960.1, ANS67961.1, ANS67963.1, ANS67964.1, ANS70641.1 -> Mixed, incl. phosphoribosyl-ATP diphosphatase activity, and Bifunctional DNA primase/polymerase, N-terminal
ANS67953.1, ANS67954.1, ANS67955.1, ANS67956.1, ANS67957.1, ANS67958.1, ANS67959.1 -> Mixed, incl. Pycsar effector protein, and Protein of unknown function DUF2637
ANS62448.1, ANS62764.1, ANS62765.1, ANS62766.1, ANS62953.1, ANS62954.1, ANS62955.1, ANS65286.1, ANS65287.1, ANS65299.1, ANS65300.1, ANS65301.1, ANS65302.1, ANS66200.1, ANS66201.1, ANS66202.1, ANS66203.1, ANS66204.1, ANS66205.1, ANS66206.1, ANS66207.1, ANS66334.1, ANS66392.1, ANS66394.1, ANS66398.1, ANS66400.1, ANS66401.1, ANS66731.1, ANS66855.1, ANS66856.1, ANS66858.1, ANS66870.1, ANS66871.1, ANS67358.1, ANS67436.1, ANS67437.1, ANS67438.1, ANS67439.1, ANS67441.1, ANS67468.1, ANS67469.1, ANS67470.1, ANS67472.1, ANS67473.1, ANS67474.1, ANS67475.1, ANS67516.1, ANS67752.1, ANS67753.1, ANS67754.1, ANS67755.1, ANS67757.1, ANS69595.1, ANS69596.1, ANS69597.1, ANS69598.1, ANS69599.1, ANS70457.1, ANS70458.1, ANS70599.1 -> Mixed, incl. RNA polymerase sigma-70 like, and Anti-sigma factor, zinc-finger domain superfamily
ANS62448.1, ANS62764.1, ANS62765.1, ANS62766.1, ANS62953.1, ANS62954.1, ANS62955.1, ANS65286.1, ANS65287.1, ANS65299.1, ANS65300.1, ANS65301.1, ANS65302.1, ANS66200.1, ANS66201.1, ANS66202.1, ANS66203.1, ANS66204.1, ANS66205.1, ANS66206.1, ANS66207.1, ANS66334.1, ANS66392.1, ANS66394.1, ANS66398.1, ANS66400.1, ANS66401.1, ANS66731.1, ANS67358.1, ANS67436.1, ANS67437.1, ANS67438.1, ANS67439.1, ANS67441.1, ANS67468.1, ANS67469.1, ANS67470.1, ANS67472.1, ANS67473.1, ANS67474.1, ANS67475.1, ANS67516.1, ANS67752.1, ANS67753.1, ANS67754.1, ANS67755.1, ANS67757.1, ANS69595.1, ANS69596.1, ANS69597.1, ANS69598.1, ANS69599.1, ANS70457.1, ANS70458.1, ANS70599.1 -> Mixed, incl. RNA polymerase sigma-70 like, and Anti-sigma factor, zinc-finger domain superfamily
ANS62448.1, ANS62764.1, ANS62765.1, ANS62766.1, ANS62953.1, ANS62954.1, ANS62955.1, ANS65286.1, ANS65287.1, ANS65299.1, ANS65300.1, ANS65301.1, ANS65302.1, ANS66200.1, ANS66201.1, ANS66202.1, ANS66203.1, ANS66204.1, ANS66205.1, ANS66206.1, ANS66207.1, ANS66334.1, ANS66392.1, ANS66394.1, ANS66398.1, ANS66400.1, ANS66401.1, ANS66731.1, ANS67358.1, ANS67468.1, ANS67469.1, ANS67470.1, ANS67472.1, ANS67473.1, ANS67474.1, ANS67475.1, ANS67516.1, ANS67752.1, ANS67753.1, ANS67754.1, ANS67755.1, ANS67757.1, ANS69595.1, ANS69596.1, ANS69597.1, ANS69598.1, ANS69599.1, ANS70457.1, ANS70458.1, ANS70599.1 -> Mixed, incl. RNA polymerase sigma-70 like, and Anti-sigma factor, zinc-finger domain superfamily
ANS62448.1, ANS62764.1, ANS62765.1, ANS62766.1, ANS62953.1, ANS62954.1, ANS62955.1, ANS65286.1, ANS65287.1, ANS65299.1, ANS66334.1, ANS66392.1, ANS66394.1, ANS66398.1, ANS66400.1, ANS66401.1, ANS66731.1, ANS67358.1, ANS67468.1, ANS67469.1, ANS67470.1, ANS67472.1, ANS67473.1, ANS67474.1, ANS67475.1, ANS67516.1, ANS67752.1, ANS67753.1, ANS67754.1, ANS67755.1, ANS67757.1, ANS69595.1, ANS69596.1, ANS69597.1, ANS69598.1, ANS69599.1, ANS70457.1, ANS70458.1, ANS70599.1 -> Mixed, incl. RNA polymerase sigma-70 like, and Putative zinc-finger
ANS62448.1, ANS62764.1, ANS62765.1, ANS62766.1, ANS62953.1, ANS62954.1, ANS62955.1, ANS65286.1, ANS65287.1, ANS65299.1, ANS66334.1, ANS66731.1, ANS67358.1, ANS67468.1, ANS67469.1, ANS67470.1, ANS67472.1, ANS67473.1, ANS67474.1, ANS67475.1, ANS67516.1, ANS67752.1, ANS67753.1, ANS67754.1, ANS67755.1, ANS67757.1, ANS69595.1, ANS69596.1, ANS69597.1, ANS69598.1, ANS69599.1, ANS70457.1, ANS70458.1, ANS70599.1 -> Mixed, incl. RNA polymerase sigma-70 like, and Putative zinc-finger
ANS62448.1, ANS62764.1, ANS62765.1, ANS62766.1, ANS62953.1, ANS62954.1, ANS62955.1, ANS65286.1, ANS65287.1, ANS65299.1, ANS66334.1, ANS66731.1, ANS67358.1, ANS67468.1, ANS67469.1, ANS67470.1, ANS67472.1, ANS67473.1, ANS67474.1, ANS67475.1, ANS67516.1, ANS69595.1, ANS69596.1, ANS69597.1, ANS69598.1, ANS69599.1, ANS70457.1, ANS70458.1, ANS70599.1 -> Mixed, incl. RNA polymerase sigma-70 like, and Methionine synthase domain
ANS62448.1, ANS62764.1, ANS62765.1, ANS62766.1, ANS65286.1, ANS65287.1, ANS65299.1, ANS66334.1, ANS66731.1, ANS67358.1, ANS67516.1, ANS69595.1, ANS69596.1, ANS69597.1, ANS69598.1, ANS69599.1, ANS70457.1, ANS70458.1, ANS70599.1 -> RNA polymerase sigma-70 like, and Methionine synthase domain
ANS62448.1, ANS65299.1, ANS66334.1, ANS66731.1, ANS67358.1, ANS67516.1, ANS69595.1, ANS69596.1, ANS69597.1, ANS69598.1, ANS69599.1, ANS70457.1, ANS70458.1, ANS70599.1 -> Mixed, incl. Sigma-70, region 4, and Putative zinc-finger
ANS65299.1, ANS66334.1, ANS66731.1, ANS67516.1, ANS70599.1 -> Mixed, incl. Helix-turn-helix domain, and RNA polymerase sigma-G type, actinobacteria
ANS69595.1, ANS69596.1, ANS69597.1, ANS69598.1, ANS69599.1 -> Mixed, incl. Putative zinc-finger, and Metallo-dependent phosphatase-like
ANS67468.1, ANS67469.1, ANS67470.1, ANS67472.1, ANS67473.1, ANS67474.1, ANS67475.1 -> Mixed, incl. Sigma-70, region 4
ANS67752.1, ANS67753.1, ANS67754.1, ANS67755.1, ANS67757.1 -> Mixed, incl. Class I-like SAM-dependent O-methyltransferase, and Peptidase M50
ANS66392.1, ANS66394.1, ANS66398.1, ANS66400.1, ANS66401.1 -> Mixed, incl. DinB-like domain, and RNA polymerase sigma-E factor, actinobacteria
ANS66200.1, ANS66201.1, ANS66202.1, ANS66203.1, ANS66204.1, ANS66205.1, ANS66206.1, ANS66207.1 -> Mixed, incl. Anti-sigma factor, zinc-finger domain superfamily, and Sigma-70, region 4
ANS67436.1, ANS67437.1, ANS67438.1, ANS67439.1, ANS67441.1 -> Mixed, incl. 2-5 RNA ligase superfamily, and RNA polymerase sigma factor 70, ECF, conserved site
ANS66855.1, ANS66856.1, ANS66858.1, ANS66870.1, ANS66871.1 -> Mixed, incl. SMODS and SLOG-associating 2TM effector domain 2, and RNA polymerase sigma-E factor, actinobacteria
ANS62322.1, ANS62323.1, ANS62324.1, ANS62381.1, ANS62382.1 -> DNA primase activity, and Transposase activity
ANS62403.1, ANS62404.1, ANS62405.1, ANS62406.1, ANS64508.1, ANS64509.1, ANS64510.1, ANS64552.1, ANS65874.1, ANS65883.1, ANS66097.1, ANS66670.1, ANS66671.1, ANS66672.1, ANS67429.1, ANS67430.1, ANS67431.1, ANS67432.1, ANS67856.1, ANS67857.1, ANS68667.1, ANS68668.1, ANS68840.1, ANS68841.1, ANS69759.1, ANS69760.1, ANS69761.1, ANS69762.1, ANS69931.1, azoR-2, ANS70632.1, ANS70633.1, ANS70652.1, ANS70653.1, ANS70772.1 -> Mixed, incl. Antioxidant, and RNA polymerase sigma factor 70, region 4 type 2
ANS62403.1, ANS62404.1, ANS62405.1, ANS62406.1, ANS64508.1, ANS64509.1, ANS64510.1, ANS66097.1, ANS66670.1, ANS66671.1, ANS66672.1, ANS67429.1, ANS67430.1, ANS67431.1, ANS67432.1, ANS68667.1, ANS68668.1, ANS70772.1 -> Mixed, incl. Antioxidant, and RNA polymerase sigma-70, ECF type
ANS66670.1, ANS66671.1, ANS66672.1, ANS67429.1, ANS67430.1, ANS67431.1, ANS67432.1 -> Mixed, incl. Antioxidant, and DoxX-like family
ANS62403.1, ANS62404.1, ANS62405.1, ANS62406.1, ANS66097.1, ANS68667.1, ANS68668.1, ANS70772.1 -> Mixed, incl. LUD domain, and RNA polymerase sigma-70, ECF type
ANS64552.1, ANS65874.1, ANS65883.1, ANS67856.1, ANS67857.1, ANS68840.1, ANS68841.1, ANS69931.1, azoR-2, ANS70632.1, ANS70633.1, ANS70652.1, ANS70653.1 -> Mixed, incl. DNA-binding HTH domain, TetR-type, conserved site, and PAS fold
ANS65883.1, ANS68840.1, ANS68841.1, ANS69931.1, azoR-2, ANS70652.1, ANS70653.1 -> Mixed, incl. Flavodoxin-like fold, and Catalytic activity, acting on a glycoprotein
ANS65420.1, ANS67529.1, ANS67533.1, ANS67534.1, ANS70239.1 -> Acetyl-CoA carboxylase carboxyl transferase, beta subunit, and Biotin-binding site
ANS64552.1, ANS65874.1, ANS67856.1, ANS67857.1, ANS70632.1, ANS70633.1 -> PAS fold, and DNA-binding HTH domain, TetR-type, conserved site
ANS66665.1, ANS66666.1, ANS66667.1, ANS66668.1, ANS66669.1 -> Mixed, incl. PIN domain, and Saccharopine dehydrogenase, NADP binding domain
ANS62520.1, ANS62521.1, ANS62522.1, ANS62523.1, ANS62826.1, ANS62827.1, ANS62828.1, ANS62829.1, ANS63235.1, ANS63236.1, ANS63237.1, ANS63470.1, ANS63471.1, ANS63472.1, ANS63636.1, ANS63637.1, ANS63638.1, ANS63969.1, ANS63970.1, ANS63971.1, metN, ANS63973.1, ANS63974.1, ANS64220.1, ANS64221.1, ANS64349.1, ANS64350.1, ANS64351.1, ANS64352.1, ANS64353.1, ANS64354.1, ANS64355.1, ectA, ANS64357.1, ectC, ANS64359.1, ANS64373.1, ANS64374.1, ANS64375.1, ANS64482.1, ANS64483.1, ANS64484.1, ANS65464.1, ANS65465.1, ANS65466.1, ANS65467.1, ANS65469.1, ANS65470.1, ANS65471.1, ANS65472.1, ANS65473.1, ANS65474.1, ANS67888.1, ANS67889.1, ANS67890.1, ANS68407.1, ANS68408.1, ANS68409.1, ANS68410.1, ANS68433.1 -> Mixed, incl. Amino acid ABC transporter, permease protein, 3-TM domain, and Bacterial periplasmic substrate-binding proteins
ANS62520.1, ANS62521.1, ANS62522.1, ANS62523.1, ANS62826.1, ANS62827.1, ANS62828.1, ANS62829.1, ANS63235.1, ANS63236.1, ANS63237.1, ANS63636.1, ANS63637.1, ANS63638.1, ANS63969.1, ANS63970.1, ANS63971.1, metN, ANS63973.1, ANS63974.1, ANS64220.1, ANS64221.1, ANS64352.1, ANS64353.1, ANS64354.1, ANS64482.1, ANS64483.1, ANS64484.1, ANS65469.1, ANS65470.1, ANS65471.1, ANS65472.1, ANS65473.1, ANS65474.1, ANS67888.1, ANS67889.1, ANS67890.1, ANS68407.1, ANS68408.1, ANS68409.1, ANS68410.1 -> Mixed, incl. Amino acid ABC transporter, permease protein, 3-TM domain, and Bacterial periplasmic substrate-binding proteins
ANS62520.1, ANS62521.1, ANS62522.1, ANS62523.1, ANS62826.1, ANS62827.1, ANS62828.1, ANS62829.1, ANS63235.1, ANS63236.1, ANS63237.1, ANS63636.1, ANS63637.1, ANS63638.1, ANS64220.1, ANS64221.1, ANS64352.1, ANS64353.1, ANS64354.1, ANS64482.1, ANS64483.1, ANS64484.1, ANS65469.1, ANS65470.1, ANS65471.1, ANS65472.1, ANS65473.1, ANS65474.1, ANS67888.1, ANS67889.1, ANS67890.1, ANS68407.1, ANS68408.1, ANS68409.1, ANS68410.1 -> Amino acid ABC transporter, permease protein, 3-TM domain, and Bacterial periplasmic substrate-binding proteins
ANS62520.1, ANS62521.1, ANS62522.1, ANS62523.1, ANS62826.1, ANS62827.1, ANS62828.1, ANS62829.1, ANS63235.1, ANS63236.1, ANS63237.1, ANS63636.1, ANS63637.1, ANS63638.1, ANS64220.1, ANS64221.1, ANS64352.1, ANS64353.1, ANS64354.1, ANS64482.1, ANS64483.1, ANS64484.1, ANS67888.1, ANS67889.1, ANS67890.1, ANS68407.1, ANS68408.1, ANS68409.1, ANS68410.1 -> Amino acid ABC transporter, permease protein, 3-TM domain, and Bacterial periplasmic substrate-binding proteins
ANS62520.1, ANS62521.1, ANS62522.1, ANS62523.1, ANS63235.1, ANS63236.1, ANS63237.1, ANS63636.1, ANS63637.1, ANS63638.1, ANS64220.1, ANS64221.1, ANS64352.1, ANS64353.1, ANS64354.1, ANS67888.1, ANS67889.1, ANS67890.1, ANS68407.1, ANS68408.1, ANS68409.1, ANS68410.1 -> Amino acid ABC transporter, permease protein, 3-TM domain, and Bacterial periplasmic substrate-binding proteins
ANS63235.1, ANS63236.1, ANS63237.1, ANS64220.1, ANS64221.1, ANS67888.1, ANS67889.1, ANS67890.1, ANS68407.1, ANS68408.1, ANS68409.1, ANS68410.1 -> Amino acid ABC transporter, permease protein, 3-TM domain, and Bacterial periplasmic substrate-binding proteins
